Pentose phosphate pathway in Kytococcus schroeteri
Subsystem of 138300.6 (emmamglass/ProbioticsAndWomensHealth), a genome-scale metabolic model of Kytococcus schroeteri. It holds 17 reactions and 20 genes.
The model file names no subsystems; reactions are grouped by the subsystem or pathway that their identifiers have in BiGG, VMH, KEGG or MetaCyc, so a group may be only a fragment of its pathway.
The model names genes by KEGG entries, such as kse:Ksed_14280. These are probably homologs, not this organism's own genes.

1. ATP:(R)-glycerate 2-phosphotransferase, EC 2.7.1.-, 2.7.1.165, 2.7.1.31
   ATP + Glycerate ⇌ 2-Phospho-D-glycerate + ADP + H+  (cytosol)
   Genes: kse:Ksed_14280 or caer:CSV91_07250

2. 6-phosphoglucose dehydrogenase, EC 1.1.1.49
   NADP + beta-D-Glucose 6-phosphate ⇌ NADPH + H+ + 6-phospho-D-glucono-1-5-lactone  (cytosol)
   Genes: kse:Ksed_03930 or kse:Ksed_13180

3. 6-Phosphogluconolactonase, EC 3.1.1.31
   6-phospho-D-glucono-1-5-lactone + H2O ⇌ 6-Phospho-D-gluconate + H+  (cytosol)
   Genes: cfi:Celf_1869 or kse:Ksed_13160 or sfo:Z042_09200

4. Phosphogluconate Dehydrogenase (Decarboxylating), EC 1.1.1.351, 1.1.1.44
   NADP + 6-Phospho-D-gluconate ⇌ NADPH + CO2 + D-Ribulose5-phosphate  (cytosol)
   Genes: kse:Ksed_00030 or aper:A0U91_10275 or mkr:MKOR_00050

5. Erythrose-4-Phosphate Epimerase, EC 5.1.3.1
   D-Ribulose5-phosphate ⇌ D-Xylulose5-phosphate  (cytosol)
   Genes: kse:Ksed_12790

6. D-Xylulose 5-Phosphate D-Glyceraldehyde-3-Phosphate-Lyase (Adding Phosphate; Acetyl-Phosphate-Forming), EC 4.1.2.22, 4.1.2.9
   D-Xylulose5-phosphate + Phosphate → H2O + Glyceraldehyde3-phosphate + Acetylphosphate  (cytosol)
   Genes: kse:Ksed_02820

7. 2-Deoxy-D-Ribose-5-Phosphate Acetaldehyde-Lyase (D-Glyceraldehyde-3-Phosphate-Forming), EC 4.1.2.4
   deoxyribose-5-phosphate ⇌ Acetaldehyde + Glyceraldehyde3-phosphate  (cytosol)
   Genes: kse:Ksed_08130

8. Transketolase, EC 2.2.1.1
   D-Xylulose5-phosphate + alpha-D-Ribose 5-phosphate ⇌ Sedoheptulose7-phosphate + Glyceraldehyde3-phosphate  (cytosol)
   Genes: kse:Ksed_13210

9. D-Fructose 6-phosphate:D-glyceraldehyde-3-phosphate glycolaldehyde transferase, EC 2.2.1.1
   D-Xylulose5-phosphate + D-Erythrose4-phosphate ⇌ Glyceraldehyde3-phosphate + 6-O-phosphonato-beta-D-fructofuranose  (cytosol)
   Genes: kse:Ksed_13210

10. Transaldolase, EC 2.2.1.2
   Glyceraldehyde3-phosphate + Sedoheptulose7-phosphate ⇌ D-fructose-6-phosphate + D-Erythrose4-phosphate  (cytosol)
   Genes: kse:Ksed_13200

11. 5-phosphoribose isomerase, EC 5.3.1.6
   ribose-5-phosphate ⇌ D-Ribulose5-phosphate  (cytosol)
   Genes: kse:Ksed_09040

12. beta-D-Glucose:NADP+ 1-oxoreductase, EC 1.1.1.119, 1.1.1.47
   beta-D-Glucose + NADP ⇌ Gluconolactone + NADPH + H+  (cytosol)
   Genes: aaa:Acav_1071

13. beta-D-Glucose:NAD+ 1-oxoreductase, EC 1.1.1.118, 1.1.1.47
   NAD + beta-D-Glucose ⇌ NADH + H+ + Gluconolactone  (cytosol)
   Genes: aaa:Acav_1071

14. Phosphoglucomutase, EC 5.4.2.2, 5.4.2.7
   Ribose 1-phosphate ⇌ alpha-D-Ribose 5-phosphate  (cytosol)
   Genes: scou:SCORR_v1c07590

15. Ribokinase, EC 2.7.1.15
   D-Ribose + ATP ⇌ ADP + H+ + ribose-5-phosphate  (cytosol)
   Genes: amq:AMETH_1761

16. 5-phosphoribose pyrophosphorylase, EC 2.7.6.1
   ATP + ribose-5-phosphate ⇌ AMP + H+ + PRPP  (cytosol)
   Genes: kse:Ksed_03490

17. Deoxyribokinase, EC 2.7.1.15
   ADP + H+ + deoxyribose-5-phosphate ⇌ Thyminose + ATP  (cytosol)
   Genes: amq:AMETH_1761

Genes: cfi:Celf_1869, kse:Ksed_13160, sfo:Z042_09200, kse:Ksed_00030, aper:A0U91_10275, mkr:MKOR_00050, kse:Ksed_14280, caer:CSV91_07250, kse:Ksed_03930, kse:Ksed_13180, kse:Ksed_02820, kse:Ksed_12790, kse:Ksed_03490, kse:Ksed_08130, aaa:Acav_1071, scou:SCORR_v1c07590, kse:Ksed_13210, amq:AMETH_1761, kse:Ksed_13200, kse:Ksed_09040